Propanoate degradation in Pseudarthrobacter enclensis

Class: Organic acid metabolism. Proteins placed by automatic annotation (unreviewed entries).

Member: aconitate hydratase (EC 4.2.1.3). Genes: acnA (AS031_05295, A0A0V8IRX6)
  citrate = D-threo-isocitrate [RHEA:10336]
Member: methylisocitrate lyase (EC 4.1.3.30). Genes: AS031_04745 (A0A0V8IRU6)
  (2S,3R)-3-hydroxybutane-1,2,3-tricarboxylate = pyruvate + succinate [RHEA:16809]
Member: 3-isopropylmalate dehydratase (EC 4.2.1.33). Genes: leuC (AS031_12200, A0A0V8IN11), leuC (AS031_04430, A0A0V8IY04)
  (2R,3S)-3-isopropylmalate = (2S)-2-isopropylmalate [RHEA:32287]
